Tyrosine Biosynthesis (PW408843)

Organism: Escherichia coli IAI39
Category: Metabolic
Propagated by homology from PW000806

Summary
Tyrosine is one of the amino acid used in protein synthesis. The tyrosine biosynthesis pathways is connected with the chorismate biosynthesis pathway. Chorismate biosynthesis produce the chorismate, which can further be converted to prephenate by T-protein. Combined with cofactor, NAD, prephenate has been further converted to 4-Hydroxyphenylpyruvic acid by T-protein with generated NADH and carbon dioxide. Tyrosine aminotransferase catalyzes 4-Hydroxyphenylpyruvic acid to tyrosine, and also converts glutamic acid to oxoglutaric acid. Tyrosine will be further catalyzed into various molecules such as 2-iminoacetate, p-Cresol, 5'Deoxyadenosine and L-Methionine; or it will be exported from cell via the lysine exporter.

Proteins
Uncharacterized protein YbjE; T-protein; Aromatic-amino-acid aminotransferase; Dehydroglycine synthase; phosphoanhydride phosphorylase 

Genes in the diagram
tyrA

Compounds and other labels in the diagram
2-iminoacetate; 4-Hydroxyphenylpyruvic acid; 5'-Deoxyadenosine; Chorismate; L-Glutamic acid; L-Methionine; L-Tyrosine; NAD; NADH; NADP; NADPH; O-Phosphotyrosine; Oxoglutaric acid; p-Cresol; Prephenate; S-Adenosylmethionine